# Protein biosynthesis > translation initiation > Pre-Initiation Complex (PIC) module > eIF3 mRNA-to-PIC binding complex > component eIF3a

Organism: Oropetium thomaeum
Source: MapMan bin assignment (PLAZA 5.0)

Genes assigned to this bin (1):
- Ot_Chr3_g06968

Identifier: 17.4.1.3.1
Parent bin: Protein biosynthesis > translation initiation > Pre-Initiation Complex (PIC) module > eIF3 mRNA-to-PIC binding complex
